L-histidine biosynthesis in Faecalibacterium langellae

Class: Amino-acid biosynthesis. Proteins placed by automatic annotation (unreviewed entries).

Sub-pathway: L-histidine from 5-phospho-alpha-D-ribose 1-diphosphate
Step 1 of 9: ATP phosphoribosyltransferase (EC 2.4.2.17). Genes: hisG (CGS46_04440, A0A2A6ZCV7)
  1-(5-phospho-beta-D-ribosyl)-ATP + diphosphate = 5-phospho-alpha-D-ribose 1-diphosphate + ATP [RHEA:18473]
Step 3 of 9: phosphoribosyl-AMP cyclohydrolase (EC 3.5.4.19); phosphoribosyl-ATP diphosphatase (EC 3.6.1.31). Genes: hisI (CGS46_04475, A0A2A6ZTD2)
  1-(5-phospho-beta-D-ribosyl)-5'-AMP + H2O = 1-(5-phospho-beta-D-ribosyl)-5-[(5-phospho-beta-D-ribosylamino)methylideneamino]imidazole-4-carboxamide [RHEA:20049]
  1-(5-phospho-beta-D-ribosyl)-ATP + H2O = 1-(5-phospho-beta-D-ribosyl)-5'-AMP + diphosphate + H(+) [RHEA:22828]
Step 4 of 9: 1-(5-phosphoribosyl)-5-[(5-phosphoribosylamino)methylideneamino]imidazole-4-carboxamide isomerase (EC 5.3.1.16). Genes: hisA (CGS46_04465, A0A2A6ZCX5)
  1-(5-phospho-beta-D-ribosyl)-5-[(5-phospho-beta-D-ribosylamino)methylideneamino]imidazole-4-carboxamide = 5-[(5-phospho-1-deoxy-D-ribulos-1-ylimino)methylamino]-1-(5-phospho-beta-D-ribosyl)imidazole-4-carboxamide [RHEA:15469]
Step 5 of 9: imidazole glycerol-phosphate synthase (EC 4.3.2.10). Genes: hisF (CGS46_04470, A0A2A6ZD12)
  5-[(5-phospho-1-deoxy-D-ribulos-1-ylimino)methylamino]-1-(5-phospho-beta-D-ribosyl)imidazole-4-carboxamide + L-glutamine = D-erythro-1-(imidazol-4-yl)glycerol 3-phosphate + 5-amino-1-(5-phospho-beta-D-ribosyl)imidazole-4-carboxamide + L-glutamate + H(+) [RHEA:24793]
Step 5 of 9: imidazole glycerol-phosphate synthase (EC 4.3.2.10); glutaminase (EC 3.5.1.2). Genes: hisH (CGS46_04460, A0A2A6ZCY7)
  5-[(5-phospho-1-deoxy-D-ribulos-1-ylimino)methylamino]-1-(5-phospho-beta-D-ribosyl)imidazole-4-carboxamide + L-glutamine = D-erythro-1-(imidazol-4-yl)glycerol 3-phosphate + 5-amino-1-(5-phospho-beta-D-ribosyl)imidazole-4-carboxamide + L-glutamate + H(+) [RHEA:24793]
  L-glutamine + H2O = L-glutamate + NH4(+) [RHEA:15889]
Step 6 of 9: imidazoleglycerol-phosphate dehydratase (EC 4.2.1.19). Genes: hisB (CGS46_04455, A0A2A6ZD08)
  D-erythro-1-(imidazol-4-yl)glycerol 3-phosphate = 3-(imidazol-4-yl)-2-oxopropyl phosphate + H2O [RHEA:11040]
Step 7 of 9: histidinol-phosphate transaminase (EC 2.6.1.9). Genes: hisC (CGS46_04450, A0A2A6ZCW7)
  L-histidinol phosphate + 2-oxoglutarate = 3-(imidazol-4-yl)-2-oxopropyl phosphate + L-glutamate [RHEA:23744]
Step 8 of 9: histidinol-phosphatase (EC 3.1.3.15). Genes: CGS46_04480 (A0A2A6ZCY9)
  L-histidinol phosphate + H2O = L-histidinol + phosphate [RHEA:14465]
Step 9 of 9: histidinol dehydrogenase (EC 1.1.1.23). Genes: hisD (CGS46_04445, A0A2A6ZCY1)
  L-histidinol + 2 NAD(+) + H2O = L-histidine + 2 NADH + 3 H(+) [RHEA:20641]
